# Chromatin organisation > post-translational histone modification > histone acetylation > NuA4 histone acetyltransferase complex > TINTIN module > methylation reader component MRG

Organism: Gossypium hirsutum
Source: MapMan bin assignment (PLAZA 5.0)

Genes assigned to this bin (2):
- Gohir.D11G051300
- Gohir.A11G047700

Identifier: 12.3.1.1.3.2
Parent bin: Chromatin organisation > post-translational histone modification > histone acetylation > NuA4 histone acetyltransferase complex > TINTIN module
